L-asparagine biosynthesis in Fukomys damarensis

Class: Amino-acid biosynthesis. Proteins placed by automatic annotation (unreviewed entries).

Sub-pathway: L-asparagine from L-aspartate (L-Gln route)
Step 1 of 1: asparagine synthase (glutamine-hydrolyzing) (EC 6.3.5.4). Genes: H920_08651 (A0A091DHH3)
  L-aspartate + L-glutamine + ATP + H2O = L-asparagine + L-glutamate + AMP + diphosphate + H(+) [RHEA:12228]
